Organism: Deinococcus ficus. Proteins placed by automatic annotation (unreviewed entries).

Sub-pathway: isocitrate from oxaloacetate
Step 1 of 2: citrate synthase (unknown stereospecificity) (EC 2.3.3.16); citrate (Si)-synthase (EC 2.3.3.1). Genes: DFI_03025 (A0A221SU05)
  oxaloacetate + acetyl-CoA + H2O = citrate + CoA + H(+) [RHEA:16845]
Step 2 of 2: aconitate hydratase (EC 4.2.1.3); 2-methylisocitrate dehydratase (EC 4.2.1.99). Genes: DFI_04820 (A0A221SUU5)
  citrate = D-threo-isocitrate [RHEA:10336]
  (2S,3R)-3-hydroxybutane-1,2,3-tricarboxylate = 2-methyl-cis-aconitate + H2O [RHEA:17941]

Sub-pathway: succinate from succinyl-CoA (ligase route)
Step 1 of 1: succinate--CoA ligase (ADP-forming) (EC 6.2.1.5); succinate--CoA ligase (GDP-forming) (EC 6.2.1.4). Genes: sucC (DFI_06760, A0A221SVQ6), sucD (DFI_06765, A0A221SVT7)
  succinate + ATP + CoA = succinyl-CoA + ADP + phosphate [RHEA:17661]
  GTP + succinate + CoA = succinyl-CoA + GDP + phosphate [RHEA:22120]

Sub-pathway: fumarate from succinate (eukaryal route)
Step 1 of 1: succinate dehydrogenase (EC 1.3.5.1). Genes: DFI_08815 (A0A221SWS4)
  a quinone + succinate = fumarate + a quinol [RHEA:40523]

Sub-pathway: (S)-malate from fumarate
Step 1 of 1: fumarate hydratase (EC 4.2.1.2). Genes: fumC (DFI_03065, A0A221SU10)
  (S)-malate = fumarate + H2O [RHEA:12460]

Not placed at a step:
Other members. Genes: DFI_11400 (A0A221SY09)

Pathway: tricarboxylic acid cycle (carbohydrate metabolism) in Deinococcus ficus.
